Glycogen biosynthesis in Dielma fastidiosa

Class: Glycan biosynthesis. Proteins placed by automatic annotation (unreviewed entries).

Member: glucose-1-phosphate adenylyltransferase (EC 2.7.7.27). Genes: glgC (DES51_105276, A0A318KPR8)
  alpha-D-glucose 1-phosphate + ATP + H(+) = ADP-alpha-D-glucose + diphosphate [RHEA:12120]
Member: starch synthase (EC 2.4.1.21). Genes: glgA (DES51_105274, A0A318KPX1)
  [(1->4)-alpha-D-glucosyl](n) + ADP-alpha-D-glucose = [(1->4)-alpha-D-glucosyl](n+1) + ADP + H(+) [RHEA:18189]
Other members. Genes: DES51_1266 (A0A318L1T2)
